Choline biosynthesis III

Organism: Corymbia citriodora
Source: Plant Reactome R-CCI-1119276; GO: choline biosynthetic process (GO:0042425)

Inferred computationally, by protein orthology, from the curated rice pathway; names of forms and residue numbers follow that pathway's proteins.

Part of: Fatty acid and lipid metabolism

Steps in order:

(1) phosphoryl-choline+CTP->CDP-choline+diphosphate
Inputs: ChoP + CTP
Outputs: CDP-Cho + PPi
Compartment: cytosol
Catalysed by: Homologues of choline-phosphate cytidylyltransferase, choline-phosphate cytidylyltransferase activity (EC 2.7.7.15)
Where:
  ChoP = phosphocholine
  CDP-Cho = CDP-choline
  Homologues of choline-phosphate cytidylyltransferase = any of gene-BT93_D0012, gene-BT93_C1291
Follows, from another pathway: Choline biosynthesis I
Followed by: step 2

(2) CDP-choline+1,2-diacylglycerol->phosphatidylcholine+CMP
Inputs: DAG + CDP-Cho
Outputs: PC + CMP
Compartment: cytosol
Catalysed by: gene-BT93_C2103, diacylglycerol cholinephosphotransferase activity (EC 2.7.8.2)
Where:
  DAG = 1,2-diacyl-sn-glycerol
  PC = 1,2-diacyl-sn-glycero-3-phosphocholine
  CMP = cytidine 5'-monophosphate(2-)
Followed by: step 3

(3) phosphatidylcholine+H2O->choline+1,2-diacylglycerol-3-phosphate
Inputs: PC [cytosol] + H2O
Outputs: PA [cytosol] + Cho [cytosol]
Catalysed by: phospholipase D [cytosol], D-type glycerophospholipase activity (EC 3.1.4.4)
Where:
  PA = phosphatidate(2-)
  Cho = choline
  phospholipase D = any of Homologues of phospholipase D, gene-BT93_J2018
  Homologues of phospholipase D = any of gene-BT93_I0775, gene-BT93_A1659, gene-BT93_G0382, gene-BT93_I0768, gene-BT93_I0770, gene-BT93_A1658, gene-BT93_I0772, gene-BT93_I0769, gene-BT93_L3685, gene-BT93_I0771

Participating genes (18): gene-BT93_A1658, gene-BT93_A1659, gene-BT93_C1291, gene-BT93_C2103, gene-BT93_C2299, gene-BT93_D0012, gene-BT93_F3267, gene-BT93_G0382, gene-BT93_I0768, gene-BT93_I0769, gene-BT93_I0770, gene-BT93_I0771, gene-BT93_I0772, gene-BT93_I0775, gene-BT93_J2018, gene-BT93_L1749, gene-BT93_L1750, gene-BT93_L3685